Transport, Outer Membrane Porin in Chlorobium limicola DSM 245
Subsystem of EMBL GEMs Chlorobium limicola DSM 245, a genome-scale metabolic model of Chlorobium limicola DSM 245. It holds 56 reactions and 2 genes.
The model file names no subsystems; reactions are grouped by the subsystem or pathway that their identifiers have in BiGG, VMH, KEGG or MetaCyc, so a group may be only a fragment of its pathway.

reaction | equation | compartment | EC | gene rule | PMID
4-hydroxy-benzyl alcohol transport via diffusion (extracellular to periplasm) | 4-Hydroxy-benzyl alcohol [extracellular space] ⇌ 4-Hydroxy-benzyl alcohol [periplasm] | several | - | WP_012467273.1 | -
Acetate transport via diffusion (extracellular to periplasm) | Acetate [extracellular space] ⇌ Acetate [periplasm] | several | - | WP_012467273.1 | -
D-alanyl-D-alanine (DalaDala) transport via diffusion (extracellular to periplasm) | D-Alanyl-D-alanine [extracellular space] ⇌ D-Alanyl-D-alanine [periplasm] | several | - | - | -
GlcNAc-anhMurNAc transport via diffusion (extracellular to periplasm) | N-Acetyl-D-glucosamine(anhydrous)N-Acetylmuramic acid [extracellular space] ⇌ N-Acetyl-D-glucosamine(anhydrous)N-Acetylmuramic acid [periplasm] | several | - | - | -
Arsenite transport via diffusion (extracellular to periplasm) | Arsenite [extracellular space] ⇌ Arsenite [periplasm] | several | - | - | -
Butanesulfonate transport via diffusion (extracellular to periplasm) | Butanesulfonate [extracellular space] ⇌ Butanesulfonate [periplasm] | several | - | WP_012467273.1 | -
Butyrate transport via diffusion (extracellular to periplasm) | Butyrate (n-C4:0) [extracellular space] ⇌ Butyrate (n-C4:0) [periplasm] | several | - | WP_012467273.1 | -
Calcium (Ca+2) transport via diffusion (extracellular to periplasm) | Calcium [extracellular space] ⇌ Calcium [periplasm] | several | 3.6.3.8 | WP_012467273.1 | -
Cadmium (Cd+2) transport via diffusion (extracellular to periplasm) | Cadmium [extracellular space] ⇌ Cadmium [periplasm] | several | - | WP_012467273.1 | -
Chloride (Cl-1) transport via diffusion (extracellular to periplasm) | Chloride [extracellular space] ⇌ Chloride [periplasm] | several | - | WP_012467273.1 | -
CO2 transport via diffusion (extracellular to periplasm) | CO2 [extracellular space] ⇌ CO2 [periplasm] | several | - | WP_012467273.1 | -
Cobalt (Co+2) transport via diffusion (extracellular to periplasm) | Co2+ [extracellular space] ⇌ Co2+ [periplasm] | several | - | WP_012467273.1 | -
Copper (Cu+2) transport via diffusion (extracellular to periplasm) | Cu2+ [extracellular space] ⇌ Cu2+ [periplasm] | several | - | WP_012467273.1 | -
Copper (Cu+1) transport via diffusion (extracellular to periplasm) | Cu+ [extracellular space] ⇌ Cu+ [periplasm] | several | - | WP_012467273.1 | -
Cyanide transport via diffusion (extracellular to periplasm) | Hydrogen cyanide [extracellular space] ⇌ Hydrogen cyanide [periplasm] | several | - | - | -
Ethanol transport via diffusion (extracellular to periplasm) | Ethanol [extracellular space] ⇌ Ethanol [periplasm] | several | - | WP_012467273.1 | -
Iron (II) transport via diffusion (extracellular to periplasm) | Fe2+ [extracellular space] ⇌ Fe2+ [periplasm] | several | - | WP_012467273.1 | -
Iron (III) transport via diffusion (extracellular to periplasm) | Fe3+ [extracellular space] ⇌ Fe3+ [periplasm] | several | - | WP_012467273.1 | -
Formate transport via diffusion (extracellular to periplasm) | Formate [extracellular space] ⇌ Formate [periplasm] | several | - | WP_012467273.1 | -
Glycero-3-phosphoethanolamine transport via diffusion (extracellular to periplasm) | Sn-Glycero-3-phosphoethanolamine [extracellular space] ⇌ Sn-Glycero-3-phosphoethanolamine [periplasm] | several | - | - | -
D-galacturonate transport via diffusion (extracellular to periplasm) | D-Galacturonate [extracellular space] ⇌ D-Galacturonate [periplasm] | several | - | WP_012467273.1 | -
D-glucuronat transport via diffusion (extracellular to periplasm) | D-Glucuronate [extracellular space] ⇌ D-Glucuronate [periplasm] | several | - | WP_012467273.1 | -
Glycerol transport via diffusion (extracellular to periplasm) | Glycerol [extracellular space] ⇌ Glycerol [periplasm] | several | - | WP_012467273.1 | -
H2O transport via diffusion (extracellular to periplasm) | H2O [extracellular space] ⇌ H2O [periplasm] | several | - | WP_012465709.1 or WP_012467273.1 (can also be spontaneous) | -
Hydrogen transport via diffusion (extracellular to periplasm) | H2 [extracellular space] ⇌ H2 [periplasm] | several | - | WP_012467273.1 | -
Proton transport via diffusion (extracellular to periplasm) | H+ [extracellular space] ⇌ H+ [periplasm] | several | - | WP_012467273.1 | -
Hypoxanthine transport via diffusion (extracellular to periplasm) | Hypoxanthine [extracellular space] ⇌ Hypoxanthine [periplasm] | several | - | WP_012467273.1 | -
L-isoleucine transport via diffusion (extracellular to periplasm) | L-Isoleucine [extracellular space] ⇌ L-Isoleucine [periplasm] | several | - | WP_012467273.1 | -
Inositol transport via diffusion (extracellular to periplasm) | Myo-Inositol [extracellular space] ⇌ Myo-Inositol [periplasm] | several | - | - | -
Potassium transport via diffusion (extracellular to periplasm) | Potassium [extracellular space] ⇌ Potassium [periplasm] | several | - | WP_012467273.1 | -
L-alanyl-L-glutamate transport via diffusion (extracellular to periplasm) | L-alanine-L-glutamate [extracellular space] ⇌ L-alanine-L-glutamate [periplasm] | several | - | - | -
L-leucine transport via diffusion (extracellular to periplasm) | L-Leucine [extracellular space] ⇌ L-Leucine [periplasm] | several | - | WP_012467273.1 | -
L-lysine transport via diffusion (extracellular to periplasm) | L-Lysine [extracellular space] ⇌ L-Lysine [periplasm] | several | - | WP_012467273.1 | -
Methanol transport via diffusion (extracellular to periplasm) | Methanol [extracellular space] ⇌ Methanol [periplasm] | several | - | WP_012467273.1 | -
Magnesium (Mg+2) transport via diffusion (extracellular to periplasm) | Magnesium [extracellular space] ⇌ Magnesium [periplasm] | several | - | WP_012467273.1 | -
Manganese (Mn+2) transport via diffusion (extracellular to periplasm) | Mn2+ [extracellular space] ⇌ Mn2+ [periplasm] | several | - | WP_012467273.1 | -
Molybdate transport via diffusion (extracellular to periplasm) | Molybdate [extracellular space] ⇌ Molybdate [periplasm] | several | - | WP_012467273.1 | -
Methanesulfonate transport via diffusion (extracellular to periplasm) | Methanesulfonate [extracellular space] ⇌ Methanesulfonate [periplasm] | several | - | WP_012467273.1 | -
Nitrious oxide transport via diffusion (extracellular to periplasm) | Nitrous oxide [extracellular space] ⇌ Nitrous oxide [periplasm] | several | - | - | -
Sodium transport via diffusion (extracellular to periplasm) | Sodium [extracellular space] ⇌ Sodium [periplasm] | several | - | WP_012467273.1 | -
Ammonia transport via diffusion (extracellular to periplasm) | Ammonium [extracellular space] ⇌ Ammonium [periplasm] | several | - | WP_012467273.1 (can also be spontaneous) | -
Nickel transport via diffusion (extracellular to periplasm) | Nickel [extracellular space] ⇌ Nickel [periplasm] | several | - | WP_012467273.1 | -
Nitrite transport via diffusion (extracellular to periplasm) | Nitrite [extracellular space] ⇌ Nitrite [periplasm] | several | - | WP_012467273.1 | -
Nitrate transport via diffusion (extracellular to periplasm) | Nitrate [extracellular space] ⇌ Nitrate [periplasm] | several | - | WP_012467273.1 | -
Phosphate transport via diffusion (extracellular to periplasm) | Phosphate [extracellular space] ⇌ Phosphate [periplasm] | several | - | WP_012467273.1 | -
Propionate transport via diffusion | Propionate (n-C3:0) [extracellular space] ⇌ Propionate (n-C3:0) [periplasm] | several | - | WP_012467273.1 | -
L-Prolinylglycine transport via diffusion (extracellular to periplasm) | L-Prolinylglycine [extracellular space] ⇌ L-Prolinylglycine [periplasm] | several | - | - | -
L-proline transport via diffusion (extracellular to periplasm) | L-Proline [extracellular space] ⇌ L-Proline [periplasm] | several | - | - | -
Pyruvate transport via diffusion (extracellular to periplasm) | Pyruvate [extracellular space] ⇌ Pyruvate [periplasm] | several | - | WP_012467273.1 | -
Ribose transport via diffusion (extracellular to periplasm) | D-Ribose [extracellular space] ⇌ D-Ribose [periplasm] | several | - | - | -
Sulfite transport via diffusion (extracellular to periplasm) | Sulfite [extracellular space] ⇌ Sulfite [periplasm] | several | - | WP_012467273.1 | -
Sulfate transport via diffusion (extracellular to periplasm) | Sulfate [extracellular space] ⇌ Sulfate [periplasm] | several | - | WP_012467273.1 | -
Thiocyanate transport via diffusion (extracellular to periplasm) | Thiocyanate [extracellular space] ⇌ Thiocyanate [periplasm] | several | - | - | -
Thiosulfate transport via diffusion (extracellular to periplasm) | Thiosulfate [extracellular space] ⇌ Thiosulfate [periplasm] | several | - | WP_012467273.1 | -
L-valine transport via diffusion (extracellular to periplasm) | L-Valine [extracellular space] ⇌ L-Valine [periplasm] | several | - | WP_012467273.1 | -
Zinc (Zn+2) transport via diffusion (extracellular to periplasm) | Zinc [extracellular space] ⇌ Zinc [periplasm] | several | - | WP_012467273.1 | -